One subsystem of Path2Models BMID000000141635, a genome-scale metabolic model of Strongylocentrotus purpuratus: 7 reactions and 4 genes.
The model assigns no subsystems; reactions are grouped by the KEGG pathway of their KEGG reaction, so a group may be only a fragment of its pathway. Arrows are two-way because the pipeline did not curate directions.

- UDP + MNXM9255 ⇌ MNXM4137 + UDP-N-acetyl-alpha-D-glucosamine(2-) in the intracellular. MNXR59983_i (EC 2.4.1.149), encoded by b4gat1.
- CMP-N-acetyl-beta-neuraminate + MNXM4137 ⇌ MNXM13364 + CMP in the intracellular. MNXR16428_i (EC 2.4.99.10), encoded by LOC754196.
- UDP + MNXM9289 ⇌ MNXM4137 + UDP-N-acetyl-alpha-D-glucosamine(2-) in the intracellular. MNXR60038_i (EC 2.4.1.150), encoded by LOC579029.
- H(+) + UDP + N-acetyl-beta-D-glucosaminyl-(1->3)-beta-D-galactosyl-(1->4)-N-acetyl-beta-D-glucosaminyl-(1->3)-beta-D-galactosyl-(1->4)-beta-D-glucosyl-(1<->1)-ceramide ⇌ beta-D-galactosyl-(1->4)-N-acetyl-beta-D-glucosaminyl-(1->3)-beta-D-galactosyl-(1->4)-beta-D-glucosyl-(1<->1)-ceramide + UDP-N-acetyl-alpha-D-glucosamine(2-) in the intracellular. UDP-N-acetyl-D-glucosamine:beta-D-galactosyl-1,4-N-acetyl-beta-D-glucosaminyl-1,3-beta-D-galactosyl-1,4-beta-D-glucosylceramide beta-1,3-acetylglucosaminyltransferase (EC 2.4.1.149, 2.4.1.163), encoded by b4gat1.
- CMP-N-acetyl-beta-neuraminate + beta-D-galactosyl-(1->4)-N-acetyl-beta-D-glucosaminyl-(1->3)-beta-D-galactosyl-(1->4)-beta-D-glucosyl-(1<->1)-ceramide ⇌ CMP + alpha-Neup5NAc-(2->3)-beta-D-Galp-(1->4)-beta-D-GlcpNAc-(1->3)-beta-D-Galp-(1->4)-beta-D-Glcp-(1<->1')-Cer in the intracellular. CMP-N-acetylneuraminate:neolactotetraosylceramide alpha-2,3-sialyltransferase (EC 2.4.99.10), encoded by LOC754196.
- H(+) + beta-D-galactosyl-(1->4)-N-acetyl-beta-D-glucosaminyl-(1->3)-beta-D-galactosyl-(1->4)-beta-D-glucosyl-(1<->1)-ceramide + UDP ⇌ N-acetyl-beta-D-glucosaminyl-(1->3)-beta-D-galactosyl-(1->4)-beta-D-glucosyl-(1<->1)-ceramide + UDP-alpha-D-galactose in the intracellular. UDPgalactose:N-acetyl-D-glucosaminyl-1,3-D-galactosyl-1,4-D-glucosylceramide beta-D-galactosyltransferase (EC 2.4.1.-, 2.4.1.86), encoded by b3galt1.
- CMP-N-acetyl-beta-neuraminate + MNXM7896 ⇌ MNXM13376 + CMP in the intracellular. MNXR16488_i (EC 2.4.99.-), encoded by LOC754196.

Subsystem: Glycosphingolipid biosynthesis - lacto and neolacto series